Toll Like Receptor TLR6:TLR2 Cascade

Organism: Drosophila melanogaster
Source: Reactome R-DME-168188; GO: toll-like receptor TLR6:TLR2 signaling pathway (GO:0038124)

Inferred computationally, by protein orthology, from the curated human pathway; names of forms and residue numbers follow that pathway's proteins.

References, PMID: 14977973

Part of: Toll Like Receptor 2 (TLR2) Cascade
Sub-pathways:
- MyD88:MAL(TIRAP) cascade initiated on plasma membrane

Participating genes (sub-pathways included) (40): Atf-2, Atf3, CG42360, CrebB, Damm, Dcp-1, Decay, Dif, Drice, IKKbeta, JIL-1, MAPk-Ak2, Mkk4, Mkp3, Pli, Regnase-1, Rel, RpL40, RpS27A, S6kII, Strica, Tak1, Traf6, Ubi-p5E, Ubi-p63E, Uev1A, ben, bsk, cact, dl, kappaB-Ras, kay, key, lic, p38a, p38b, p38c, pll, puf, rl